GDP-L-fucose biosynthesis via de novo pathway in Stegodyphus mimosarum

Class: Nucleotide-sugar biosynthesis. Proteins placed by automatic annotation (unreviewed entries).

Sub-pathway: GDP-L-fucose from GDP-alpha-D-mannose
Step 1 of 2: GDP-mannose 4,6-dehydratase (EC 4.2.1.47). Genes: X975_11830 (A0A087ULB9)
  GDP-alpha-D-mannose = GDP-4-dehydro-alpha-D-rhamnose + H2O [RHEA:23820]

Not placed at a step:
Other members. Genes: X975_10985 (A0A087UYK5)
